Flavonoid biosynthesis

Organism: Capsicum annuum
Source: Plant Reactome R-CAN-1119531; GO: flavonoid biosynthetic process (GO:0009813)

Inferred computationally, by protein orthology, from the curated rice pathway; names of forms and residue numbers follow that pathway's proteins.

Parent pathway: Secondary metabolism

Steps:

(1) Naringenin 3-dioxygenase
naringenin + O2 + 2OG → CO2 + SUCCA + dihydrokaempferol
Location: cytosol
Catalysed by: naringenin,3-dioxygenase, flavanone 3-dioxygenase activity (EC 1.14.11.9)
Where:
  naringenin = (S)-naringenin
  2OG = 2-oxoglutarate(2-)
  SUCCA = succinate(2-)
  naringenin,3-dioxygenase = any of T459_08521, LOC107859880

Genes (2): LOC107859880, T459_08521